A KEGG organism pathway
Organism: Anopheles moucheti (Eukaryotes > Animals > Insects > Diptera)
Projected from a reference pathway through KEGG orthologs, so not all of it need apply to this organism.
Only part of this genome's gene assignments is listed here.

Reaction sequence 1 (genes listed for only part of it)
1) L-Tryptophan => 5-Hydroxy-L-tryptophan. Tetrahydrobiopterin + L-Tryptophan + Oxygen <=> 5-Hydroxy-L-tryptophan + Dihydrobiopterin + H2O (R01814, EC 1.14.16.4). Catalysed by tryptophan 5-monooxygenase: Trhn (128301382).
2) 5-Hydroxy-L-tryptophan => Serotonin. 5-Hydroxy-L-tryptophan <=> Serotonin + CO2 (R02701, EC 4.1.1.28). Catalysed by aromatic-L-amino-acid/L-tryptophan decarboxylase: 128305726.
3) Serotonin => N-Acetylserotonin. Acetyl-CoA + Serotonin <=> CoA + N-Acetylserotonin (R02911, EC 2.3.1.87). Catalysed by arylalkylamine N-acetyltransferase: speck (128305635).
4) N-Acetylserotonin => Melatonin. Reaction R03130.

Further reactions
- L-Tryptophan => L-Formylkynurenine. L-Tryptophan + Oxygen <=> L-Formylkynurenine (R00678, EC 1.13.11.11). Catalysed by tryptophan 2,3-dioxygenase: vermilion (128310705).
- L-Formylkynurenine => L-Kynurenine. L-Formylkynurenine + H2O <=> Formate + L-Kynurenine (R01959, EC 3.5.1.9). Catalysed by arylformamidase: 128302394.
- L-Kynurenine => 3-Hydroxy-L-kynurenine. L-Kynurenine + Oxygen + NADPH + H+ <=> 3-Hydroxy-L-kynurenine + NADP+ + H2O (R01960, EC 1.14.13.9). Catalysed by kynurenine 3-monooxygenase: cn (128300573).
- L-Tryptophan => Tryptamine. L-Tryptophan <=> Tryptamine + CO2 (R00685, EC 4.1.1.105, 4.1.1.28). Catalysed by aromatic-L-amino-acid/L-tryptophan decarboxylase: 128305726.
- 3-Hydroxyanthranilate => Cinnavalininate. 2 3-Hydroxyanthranilate + 4 Oxygen <=> Cinnavalininate + 2 Superoxide + 2 Hydrogen peroxide + 2 H+ (R02670, EC 1.11.1.6). Catalysed by catalase: 128301940.
- Indole-3-acetaldehyde => Indole-3-acetate. Indole-3-acetaldehyde + NAD+ + H2O <=> Indole-3-acetate + NADH + H+ (R02678, EC 1.2.1.3). Catalysed by aldehyde dehydrogenase (NAD+): Aldh (128299259), 128305782, 128306240; aldehyde dehydrogenase family 7 member A1: Aldh7A1 (128306847).
- Formylanthranilate => Anthranilate. Formylanthranilate + H2O <=> Formate + Anthranilate (R00988, EC 3.5.1.9). Catalysed by arylformamidase: 128302394.
- L-Kynurenine => 4-(2-Aminophenyl)-2,4-dioxobutanoate. L-Kynurenine + 2-Oxoglutarate <=> 4-(2-Aminophenyl)-2,4-dioxobutanoate + L-Glutamate (R01956, EC 2.6.1.7). Catalysed by kynurenine---oxoglutarate transaminase / cysteine-S-conjugate beta-lyase / glutamine---phenylpyruvate transaminase: Kyat (128299644).
- 3-Hydroxy-L-kynurenine => 4-(2-Amino-3-hydroxyphenyl)-2,4-dioxobutanoate. 3-Hydroxy-L-kynurenine + 2-Oxoglutarate <=> 4-(2-Amino-3-hydroxyphenyl)-2,4-dioxobutanoate + L-Glutamate (R04171, EC 2.6.1.7). Catalysed by kynurenine---oxoglutarate transaminase / cysteine-S-conjugate beta-lyase / glutamine---phenylpyruvate transaminase: Kyat.
- 2-Oxoadipate => Glutaryl-CoA. 2-Oxoadipate + CoA + NAD+ <=> Glutaryl-CoA + CO2 + NADH + H+ (R01933, EC 1.2.1.-). Catalysed by dihydrolipoyl dehydrogenase: 128299495; 2-oxoglutarate dehydrogenase E2 component (dihydrolipoamide succinyltransferase): 128302286; 2-oxoadipate dehydrogenase E1 component: 128306754.
- Glutaryl-CoA => Crotonoyl-CoA. Glutaryl-CoA + Electron-transferring flavoprotein <=> Crotonoyl-CoA + Reduced electron-transferring flavoprotein + CO2 (R02488, EC 1.3.8.6). Catalysed by glutaryl-CoA dehydrogenase: 128303957.
- Crotonoyl-CoA => (S)-3-Hydroxybutanoyl-CoA. (S)-3-Hydroxybutanoyl-CoA <=> Crotonoyl-CoA + H2O (R03026, EC 4.2.1.17). Catalysed by enoyl-CoA hydratase: Echs1 (128310422); enoyl-CoA hydratase / long-chain 3-hydroxyacyl-CoA dehydrogenase: Mtpalpha (128300952).
- (S)-3-Hydroxybutanoyl-CoA => Acetoacetyl-CoA. (S)-3-Hydroxybutanoyl-CoA + NAD+ <=> Acetoacetyl-CoA + NADH + H+ (R01975, EC 1.1.1.35). Catalysed by 3-hydroxyacyl-CoA dehydrogenase: 128310533, 128310534.
- Acetoacetyl-CoA => Acetyl-CoA. 2 Acetyl-CoA <=> CoA + Acetoacetyl-CoA (R00238, EC 2.3.1.9). Catalysed by acetyl-CoA C-acetyltransferase: Acat2 (128309481), Acat1 (128309620).
- 5-Hydroxy-N-formylkynurenine => 5-Hydroxykynurenine. 5-Hydroxy-N-formylkynurenine + H2O <=> 5-Hydroxykynurenine + Formate (R04911, EC 3.5.1.9). Catalysed by arylformamidase: 128302394.
- 5-Hydroxykynurenine => 5-Hydroxykynurenamine. 5-Hydroxykynurenamine + CO2 <=> 5-Hydroxykynurenine (R04909, EC 4.1.1.28). Catalysed by aromatic-L-amino-acid/L-tryptophan decarboxylase: 128305726.
- 5-Hydroxyindoleacetaldehyde => 5-Hydroxyindoleacetate. 5-Hydroxyindoleacetaldehyde + NAD+ + H2O <=> 5-Hydroxyindoleacetate + H+ + NADH (R04903, EC 1.2.1.3). Catalysed by aldehyde dehydrogenase (NAD+): Aldh, 128305782, 128306240; aldehyde dehydrogenase family 7 member A1: Aldh7A1.

Name of this pathway: Tryptophan metabolism - Anopheles moucheti
KEGG pathway amou00380
Class: Metabolism > Amino acid metabolism
